Organism: Cyanidioschyzon merolae
Source: MapMan bin assignment (Mercator4 X4, Ensembl Plants 39)

Genes assigned to this bin (2):
- CYME_CMN326C (similar to MAP kinase phosphatase-1)
- CYME_CMR492C (similar to MAP kinase phosphatase)

MapMan bin: Protein modification > dephosphorylation > tyrosine protein phosphatase (PTP) superfamily > dual-specificity phosphatase families > MAP-kinase phosphatase
Identifier: 18.10.2.2.2
Parent bin: Protein modification > dephosphorylation > tyrosine protein phosphatase (PTP) superfamily > dual-specificity phosphatase families
